EMBL GEMs Desulfovibrio vulgaris str Miyazaki F: Reactions with no subsystem
Organism: Desulfovibrio vulgaris str Miyazaki F
11 reactions and 10 genes.

1. Alcohol dehydrogenase (propanol), EC 1.1.1.202
   NAD+ + 1-Propanol <=> H+ + NADH + Propanal  (cytosol)
   Genes: WP_012611472.1 or WP_012611481.1

2. Arsenate reductase (thioredoxin), EC 1.20.4.4
   Arsenate + Reduced thioredoxin => Arsenite + H2O + Oxidized thioredoxin  (cytosol)

3. Cysteine transaminase irreversible, EC 2.6.1.3
   L-Glutamate + Mercaptopyruvate => 2-Oxoglutarate + L-Cysteine  (cytosol)

4. SCYSSL
   2 Reduced glutathione + S-Sulfo-L-cysteine <=> L-Cysteine + Oxidized glutathione + H+ + Sulfite  (cytosol)

5. Biomass reaction
   0.000215957 10-Formyltetrahydrofolate + 0.497466 L-Alanine + 0.000215957 S-Adenosyl-L-methionine + 0.286451 L-Arginine + 0.233442 L-Asparagine + 0.233442 L-Aspartate + 52.4155 ATP + 0.00504062 Calcium + 0.00504062 Chloride + 0.000557809 CoA + 9.68419e-05 Co2+ + 0.129292 CTP + 0.000686609 Cu2+ + 0.0886878 L-Cysteine + 0.0253397 DATP + 0.0261638 DCTP + 0.0261638 DGTP + 0.0253397 DTTP + 0.000215957 FAD + 0.00650293 Fe2+ + 0.00756142 Fe3+ + 0.254849 L-Glutamine + 0.254849 L-Glutamate + 0.59329 Glycine + 0.208303 GTP + 47.0666 H2O + 0.0917461 L-Histidine + 0.281354 L-Isoleucine + 0.189029 Potassium + 0.436303 L-Leucine + 0.332324 L-Lysine + 0.148832 L-Methionine + 0.00840103 Magnesium + 0.000215957 5,10-Methylenetetrahydrofolate + 0.000669178 Mn2+ + 9.68419e-05 Menaquinol 8 + 0.00177318 NAD+ + 0.000432883 NADP+ + 0.179414 L-Phenylalanine + 0.214074 L-Proline + 0.000215957 Pyridoxal 5'-phosphate + 0.000215957 Riboflavin + 0.208977 L-Serine + 0.004201 Sulfate + 0.000215957 5,6,7,8-Tetrahydrofolate + 0.000215957 Thiamine diphosphate + 0.245675 L-Threonine + 0.0550478 L-Tryptophan + 0.133541 L-Tyrosine + 0.0968419 Undecaprenyl-diphospho-N-acetylmuramoyl-(N-acetylglucosamine)-L-ala-D-glu-meso-2,6-diaminopimeloyl-D-ala-D-ala + 0.139553 UTP + 0.409798 L-Valine + 0.000330231 Zinc => 52.2462 ADP + 52.2462 H+ + 52.242 Phosphate + 0.749462 Diphosphate  (cytosol)

6. IMP cyclohydrolase, EC 3.5.4.10
   5-Formamido-1-(5-phospho-D-ribosyl)imidazole-4-carboxamide => H2O + IMP  (cytosol)
   Genes: WP_012613064.1

7. Acetohydroxy acid isomeroreductase, EC 1.1.1.86
   (S)-2-Acetolactate + H+ + NADPH => (R)-2,3-Dihydroxy-3-methylbutanoate + NADP+  (cytosol)
   Genes: WP_012611311.1

8. Acetaldehyde:ferredoxin oxidoreductase
   Acetaldehyde + H2O + Ferredoxin (oxidized form 4:2) => Acetate + 3 H+ + Ferredoxin (reduced form 4:2)  (cytosol)
   Genes: WP_015946298.1

9. Ferredoxin : nadp reductase
   H+ + NADH + 2 NADP+ + Ferredoxin (reduced form 4:2) => NAD+ + 2 NADPH + Ferredoxin (oxidized form 4:2)  (cytosol)
   Genes: WP_012612084.1

10. Pyruvate synthase
   CoA + Pyruvate + Ferredoxin (oxidized form 4:2) <=> Acetyl-CoA + CO2 + H+ + Ferredoxin (reduced form 4:2)  (cytosol)
   Genes: WP_012612979.1

11. Nitrogenase
   16 ATP + 16 H2O + 4 Ferredoxin (reduced form 4:2) + Nitrogen => 16 ADP + 6 H+ + H2 + 2 Ammonium + 16 Phosphate + 4 Ferredoxin (oxidized form 4:2)  (cytosol)
   Genes: WP_015946240.1 and WP_015946243.1 and WP_015946244.1